# Glycine, serine and threonine metabolism - Halococcus dombrowskii
KEGG pathway hdo00260
Organism: Halococcus dombrowskii (Prokaryotes > Archaea > Methanobacteriota > Halococcus)
Genes are placed on KEGG's reference pathway by orthology. The organism may not use every step.
Class: Metabolism > Amino acid metabolism

Threonine biosynthesis, aspartate => homoserine => threonine (module M00018, complete in this genome)
(1) L-Aspartate => 4-Phospho-L-aspartate. ATP + L-Aspartate <=> ADP + 4-Phospho-L-aspartate (R00480, EC 2.7.2.4). Catalysed by aspartate kinase: MUK72_02135.
(2) 4-Phospho-L-aspartate => L-Aspartate 4-semialdehyde. L-Aspartate 4-semialdehyde + Orthophosphate + NADP+ <=> 4-Phospho-L-aspartate + NADPH + H+ (R02291, EC 1.2.1.11). Catalysed by aspartate-semialdehyde dehydrogenase: asd (MUK72_11220).
(3) L-Aspartate 4-semialdehyde <=> L-Homoserine. L-Homoserine + NAD+ <=> L-Aspartate 4-semialdehyde + NADH + H+ (R01773, EC 1.1.1.3). Catalysed by homoserine dehydrogenase: MUK72_04175. Alternatively: L-Homoserine + NADP+ <=> L-Aspartate 4-semialdehyde + NADPH + H+ (R01775, EC 1.1.1.3). Catalysed by homoserine dehydrogenase: MUK72_04175.
(4) L-Homoserine => O-Phospho-L-homoserine. ATP + L-Homoserine <=> ADP + O-Phospho-L-homoserine (R01771, EC 2.7.1.39). Catalysed by homoserine kinase: MUK72_02660.
(5) O-Phospho-L-homoserine => L-Threonine. O-Phospho-L-homoserine + H2O <=> L-Threonine + Orthophosphate (R01466, EC 4.2.3.1). Catalysed by threonine synthase: thrC (MUK72_02320), MUK72_04970, MUK72_08160.

Glycine cleavage system (module M00621, complete in this genome)
(1) Glycine + Lipoylprotein <=> [Protein]-S8-aminomethyldihydrolipoyllysine + CO2 (R03425, EC 1.4.4.2). Catalysed by glycine cleavage system P protein (glycine dehydrogenase) subunit 1: gcvPA (MUK72_05780); glycine cleavage system P protein (glycine dehydrogenase) subunit 2: gcvPB (MUK72_05785).
(2) [Protein]-S8-aminomethyldihydrolipoyllysine + Tetrahydrofolate <=> Dihydrolipoylprotein + 5,10-Methylenetetrahydrofolate + Ammonia (R04125, EC 2.1.2.10). Catalysed by glycine cleavage system T protein (aminomethyltransferase): MUK72_03700, gcvT (MUK72_05770).
(3) Dihydrolipoylprotein => Lipoylprotein. Dihydrolipoylprotein + NAD+ <=> Lipoylprotein + NADH + H+ (R03815, EC 1.8.1.4). Catalysed by dihydrolipoyl dehydrogenase: lpdA (MUK72_01225), lpdA (MUK72_16255).
(4) From the substrate of step 2: Glycine + Tetrahydrofolate => Ammonia + 5,10-Methylenetetrahydrofolate. Glycine + Tetrahydrofolate + NAD+ <=> 5,10-Methylenetetrahydrofolate + Ammonia + CO2 + NADH + H+ (R01221, EC 1.4.1.27). Catalysed by glycine cleavage system P protein (glycine dehydrogenase) subunit 1: gcvPA; glycine cleavage system P protein (glycine dehydrogenase) subunit 2: gcvPB; dihydrolipoyl dehydrogenase: lpdA; glycine cleavage system T protein (aminomethyltransferase): MUK72_03700, gcvT; glycine cleavage system H protein: gcvH (MUK72_05775).

Betaine degradation, bacteria, betaine => pyruvate (module M00975, partly present)
(1) Betaine => N,N-Dimethylglycine. Reaction R13016. No gene is listed for this step.
(2) N,N-Dimethylglycine => Sarcosine. N,N-Dimethylglycine + Tetrahydrofolate + Oxygen <=> Sarcosine + 5,10-Methylenetetrahydrofolate + Hydrogen peroxide (R01564, EC 1.5.3.10). Catalysed by dimethylglycine oxidase: MUK72_06290.
(3) Sarcosine => Glycine. Sarcosine + H2O + Oxygen <=> Glycine + Formaldehyde + Hydrogen peroxide (R00610, EC 1.5.3.1). Catalysed by sarcosine oxidase: solA (MUK72_16235).
(4) Glycine <=> L-Serine. 5,10-Methylenetetrahydrofolate + Glycine + H2O <=> Tetrahydrofolate + L-Serine (R00945, EC 2.1.2.1). Catalysed by glycine hydroxymethyltransferase: MUK72_08595.
(5) L-Serine => Pyruvate. L-Serine <=> Pyruvate + Ammonia (R00220, EC 4.3.1.19). Catalysed by threonine dehydratase: ilvA (MUK72_02875), ilvA (MUK72_06285), MUK72_14915.

Serine biosynthesis, glycerate-3P => serine (module M00020, partly present)
(1) 3-Phospho-D-glycerate <=> 3-Phosphonooxypyruvate. 3-Phospho-D-glycerate + NAD+ <=> 3-Phosphonooxypyruvate + NADH + H+ (R01513, EC 1.1.1.95). Catalysed by D-3-phosphoglycerate dehydrogenase / 2-oxoglutarate reductase: serA (MUK72_02295).
(2) 3-Phosphonooxypyruvate <=> O-Phospho-L-serine. Reaction R04173. No gene is listed for this step.
(3) O-Phospho-L-serine => L-Serine. O-Phospho-L-serine + H2O <=> L-Serine + Orthophosphate (R00582, EC 3.1.3.3). Catalysed by phosphoserine phosphatase: serB (MUK72_02290).

Further reactions
- L-Cystathionine <=> L-Cysteine. L-Cystathionine + H2O <=> L-Cysteine + Ammonia + 2-Oxobutanoate (R01001, EC 4.4.1.1). Catalysed by cystathionine gamma-lyase: MUK72_01930, MUK72_18410.
- L-Threonine <=> Glycine. L-Threonine <=> Glycine + Acetaldehyde (R00751, EC 4.1.2.48). Catalysed by threonine aldolase: MUK72_04890.
- Glycine <=> Glyoxylate. Glycine + 2-Oxoglutarate <=> Glyoxylate + L-Glutamate (R00372, EC 2.6.1.44). Catalysed by alanine-glyoxylate transaminase / serine-glyoxylate transaminase / serine-pyruvate transaminase: MUK72_13800.
- Glycine <=> L-Allothreonine. L-Allothreonine <=> Glycine + Acetaldehyde (R06171, EC 4.1.2.48). Catalysed by threonine aldolase: MUK72_04890.
- L-Threonine => 2-Oxobutanoate. L-Threonine <=> 2-Oxobutanoate + Ammonia (R00996, EC 4.3.1.19). Catalysed by threonine dehydratase: ilvA, MUK72_14915.
- L-Serine <=> Hydroxypyruvate. L-Serine + Pyruvate <=> Hydroxypyruvate + L-Alanine (R00585, EC 2.6.1.51). Catalysed by alanine-glyoxylate transaminase / serine-glyoxylate transaminase / serine-pyruvate transaminase: MUK72_13800.
- L-Serine <=> Glycine. L-Serine + Glyoxylate <=> Hydroxypyruvate + Glycine (R00588, EC 2.6.1.45). Catalysed by alanine-glyoxylate transaminase / serine-glyoxylate transaminase / serine-pyruvate transaminase: MUK72_13800.
- L-Serine => L-Tryptophan. L-Serine + Indoleglycerol phosphate <=> L-Tryptophan + D-Glyceraldehyde 3-phosphate + H2O (R02722, EC 4.2.1.20). Catalysed by tryptophan synthase alpha chain: trpA (MUK72_03640); tryptophan synthase beta chain: trpB (MUK72_03635), trpB (MUK72_05195).
- D-Glycerate => 2-Phospho-D-glycerate. D-Glycerate + ATP <=> 2-Phospho-D-glycerate + ADP (R08572, EC 2.7.1.165). Catalysed by glycerate 2-kinase: MUK72_06430.
- 2-Phospho-D-glycerate <=> 3-Phospho-D-glycerate (R01518, EC 5.4.2.12). Catalysed by 2,3-bisphosphoglycerate-independent phosphoglycerate mutase: gpmI (MUK72_12775).

Modules complete in this genome
- Threonine biosynthesis, aspartate => homoserine => threonine (M00018)
- Glycine cleavage system (M00621)
